Carbohydrate metabolism > nucleotide sugar biosynthesis > UDP-D-glucuronic acid biosynthesis > myo-inositol oxidation pathway (MIOP)
Manihot esculenta, MapMan bin assignment (MapMan store resource 540)

Identifier: 3.13.3.2
Parent bin: Carbohydrate metabolism > nucleotide sugar biosynthesis > UDP-D-glucuronic acid biosynthesis
Child terms with annotated genes: Carbohydrate metabolism > nucleotide sugar biosynthesis > UDP-D-glucuronic acid biosynthesis > myo-inositol oxidation pathway (MIOP) > myo-inositol oxygenase (3); Carbohydrate metabolism > nucleotide sugar biosynthesis > UDP-D-glucuronic acid biosynthesis > myo-inositol oxidation pathway (MIOP) > D-glucuronic acid kinase (1); Carbohydrate metabolism > nucleotide sugar biosynthesis > UDP-D-glucuronic acid biosynthesis > myo-inositol oxidation pathway (MIOP) > multifunctional UDP-monosaccharide pyrophosphorylase (2)

Carbohydrate metabolism > nucleotide sugar biosynthesis > UDP-D-glucuronic acid biosynthesis > myo-inositol oxidation pathway (MIOP) > myo-inositol oxygenase (3):
- LOC110613096 (inositol oxygenase 1)
- LOC110603432 (inositol oxygenase 4)
- LOC110626259 (inositol oxygenase 1)

Carbohydrate metabolism > nucleotide sugar biosynthesis > UDP-D-glucuronic acid biosynthesis > myo-inositol oxidation pathway (MIOP) > D-glucuronic acid kinase (1):
- LOC110600787 (glucuronokinase 1)

Carbohydrate metabolism > nucleotide sugar biosynthesis > UDP-D-glucuronic acid biosynthesis > myo-inositol oxidation pathway (MIOP) > multifunctional UDP-monosaccharide pyrophosphorylase (2):
manes.02g169300 manes.18g083200
